Carnitine metabolism in Gluconacetobacter azotocaptans

Class: Amine and polyamine metabolism. Proteins placed by automatic annotation (unreviewed entries).

Member: carnitine 3-dehydrogenase (EC 1.1.1.108). Genes: HLH34_08985 (A0A7W4JSK3)
  carnitine + NAD(+) = 3-dehydrocarnitine + NADH + H(+) [RHEA:19265]
